Lipid metabolism > fatty acid biosynthesis > plastidial fatty acid synthase (ptFAS) system > enoyl-ACP reductase (ER)
Triticum dicoccoides, MapMan bin assignment (PLAZA 5.0)

Identifier: 5.1.4.5
Parent bin: Lipid metabolism > fatty acid biosynthesis > plastidial fatty acid synthase (ptFAS) system

Genes assigned to this bin (4):
- LOC119301183 (enoyl-[acyl-carrier-protein] reductase [NADH] 2, chloroplastic-like)
- LOC119308721 (enoyl-[acyl-carrier-protein] reductase [NADH] 2, chloroplastic)
- LOC119330092 (enoyl-[acyl-carrier-protein] reductase [NADH] 1, chloroplastic-like)
- LOC119337378 (enoyl-[acyl-carrier-protein] reductase [NADH] 1, chloroplastic-like)
